L-kynurenine degradation in Paenibacillus silvestris

Class: Amino-acid degradation. Proteins placed by automatic annotation (unreviewed entries).

Sub-pathway: L-alanine and anthranilate from L-kynurenine
Step 1 of 1: kynureninase (EC 3.7.1.3). Genes: kynU (GQF01_31300, A0A6L8VAE3)
  3-hydroxy-L-kynurenine + H2O = 3-hydroxyanthranilate + L-alanine + H(+) [RHEA:25143]
  L-kynurenine + H2O = anthranilate + L-alanine + H(+) [RHEA:16813]
